EMBL GEMs Gordonia sputi NBRC 100414: Tyrosine, Tryptophan, and Phenylalanine Metabolism
Organism: Gordonia sputi NBRC 100414
19 reactions and 21 genes.
The model file names no subsystems; reactions are grouped by the subsystem or pathway that their identifiers have in BiGG, VMH, KEGG or MetaCyc, so a group may be only a fragment of its pathway.

1. 3-deoxy-D-arabino-heptulosonate 7-phosphate synthetase, EC 2.5.1.54
   D-Erythrose 4-phosphate + H2O + Phosphoenolpyruvate -> 2-Dehydro-3-deoxy-D-arabino-heptonate 7-phosphate + Phosphate  (cytosol)
   Genes: WP_005202048.1 or WP_039855434.1

2. 3-dehydroquinate synthase, EC 4.2.3.4
   2-Dehydro-3-deoxy-D-arabino-heptonate 7-phosphate -> 3-Dehydroquinate + Phosphate  (cytosol)
   Genes: WP_005202666.1

3. 3-dehydroquinate dehydratase, irreversible, EC 4.2.1.10
   3-Dehydroquinate -> 3-Dehydroshikimate + H2O  (cytosol)
   Genes: WP_039856717.1

4. Shikimate dehydrogenase, EC 1.1.1.282
   3-Dehydroshikimate + H+ + Nicotinamide adenine dinucleotide phosphate - reduced <-> Nicotinamide adenine dinucleotide phosphate + Shikimate  (cytosol)
   Genes: WP_005202657.1 or WP_005202669.1 or WP_005206899.1

5. Shikimate kinase, EC 2.7.1.71
   ATP + Shikimate -> ADP + H+ + Shikimate 5-phosphate  (cytosol)
   Genes: WP_082946562.1

6. 3-phosphoshikimate 1-carboxyvinyltransferase, EC 2.5.1.19
   Phosphoenolpyruvate + Shikimate 5-phosphate <-> 5-O-(1-Carboxyvinyl)-3-phosphoshikimate + Phosphate  (cytosol)
   Genes: WP_005202229.1

7. Chorismate synthase, EC 4.2.3.5
   5-O-(1-Carboxyvinyl)-3-phosphoshikimate -> Chorismate + Phosphate  (cytosol)
   Genes: WP_005202664.1

8. Anthranilate synthase, EC 4.1.3.27
   Chorismate + L-Glutamine -> Anthranilate + L-Glutamate + H+ + Pyruvate  (cytosol)
   Genes: WP_005208460.1

9. Anthranilate phosphoribosyltransferase, EC 2.4.2.18
   Anthranilate + 5-Phospho-alpha-D-ribose 1-diphosphate -> Diphosphate + N-(5-Phospho-D-ribosyl)anthranilate  (cytosol)
   Genes: WP_039855421.1

10. Phosphoribosylanthranilate isomerase (irreversible), EC 5.3.1.24
   N-(5-Phospho-D-ribosyl)anthranilate -> 1-(2-Carboxyphenylamino)-1-deoxy-D-ribulose 5-phosphate  (cytosol)
   Genes: WP_005208456.1

11. Indole-3-glycerol-phosphate synthase, EC 4.1.1.48
   1-(2-Carboxyphenylamino)-1-deoxy-D-ribulose 5-phosphate + H+ -> C'-(3-Indolyl)-glycerol 3-phosphate + CO2 + H2O  (cytosol)
   Genes: WP_005208463.1

12. Tryptophan synthase (indoleglycerol phosphate), EC 4.2.1.20
   C'-(3-Indolyl)-glycerol 3-phosphate + L-Serine -> Glyceraldehyde 3-phosphate + H2O + L-Tryptophan  (cytosol)
   Genes: WP_005208857.1 and WP_005208860.1

13. Tryptophan synthase (indoleglycerol phosphate), EC 4.2.1.20
   C'-(3-Indolyl)-glycerol 3-phosphate -> Glyceraldehyde 3-phosphate + Indole  (cytosol)
   Genes: WP_005208857.1 and WP_005208860.1

14. Tryptophan synthase (indole), EC 4.2.1.20
   Indole + L-Serine -> H2O + L-Tryptophan  (cytosol)
   Genes: WP_005202456.1 or (WP_005208857.1 and WP_005208860.1)

15. Phenylalanine transaminase, EC 2.6.1.9
   2-Oxoglutarate + L-Phenylalanine <-> L-Glutamate + Phenylpyruvate  (cytosol)
   Genes: WP_005201791.1 or WP_051993864.1

16. Tyrosine transaminase, EC 2.6.1.1, 2.6.1.5, 2.6.1.57
   2-Oxoglutarate + L-Tyrosine <-> 3-(4-Hydroxyphenyl)pyruvate + L-Glutamate  (cytosol)
   Genes: WP_005201791.1

17. Chorismate mutase, EC 5.4.99.5
   Chorismate -> Prephenate  (cytosol)

18. Prephenate dehydrogenase, EC 1.3.1.12
   Nicotinamide adenine dinucleotide + Prephenate -> 3-(4-Hydroxyphenyl)pyruvate + CO2 + Nicotinamide adenine dinucleotide - reduced  (cytosol)
   Genes: WP_005208126.1

19. Prephenate dehydratase, EC 4.2.1.91
   H+ + Prephenate -> CO2 + H2O + Phenylpyruvate  (cytosol)
   Genes: WP_039855688.1

Genes: WP_039855421.1, WP_005208460.1, WP_005202664.1, WP_005202048.1, WP_039855434.1, WP_005202666.1, WP_039856717.1, WP_005208463.1, WP_005201791.1, WP_051993864.1, WP_005208126.1, WP_039855688.1, WP_005208456.1, WP_005202229.1, WP_005202657.1, WP_005202669.1, WP_005206899.1, WP_082946562.1, WP_005208857.1, WP_005208860.1, WP_005202456.1